Pathway: Biotin metabolism - Thalassotalea nanhaiensis
KEGG pathway tnn00780
Organism: Thalassotalea nanhaiensis (Prokaryotes > Bacteria > other Gammaproteobacteria > Thalassotalea)
The steps and any description are KEGG's general ones. This genome's genes are matched to them by orthology.
Only part of this genome's gene assignments is listed here.
Class: Metabolism > Metabolism of cofactors and vitamins

Biotin (vitamin H or vitamin B7) is the essential cofactor of biotin-dependent carboxylases, such as pyruvate carboxylase and acetyl-CoA carboxylase. Mammals cannot synthesize biotin, while in bacteria, fungi, and plants it is synthesized from pimelate thioester through different pathways. In E. coli and many organisms, pimelate thioester is derived from malonyl-ACP. The pathway starts with the methylation to malonyl-ACP methyl ester, followed by the fatty acid chain elongation cycle to form pimeloyl-ACP methyl ester, which is then demethylated to form pimeloyl-ACP. Pimeloyl-ACP is converted to biotin through the final four steps in the biotin bicyclic ring assembly, which are conserved among biotin-producing organisms. In B. subtilis, biotin is derived from pimeloyl-ACP formed by oxidative cleavage of long-chain acyl-ACPs. Some bacteria synthesize biotin from pimeloyl-CoA derived from pimelate. Biotin is covalently attached to biotin-dependent carboxylase by biotin protein ligase, also known as holocarboxylase synthase in mammals, to form an active holocarboxylase. After degradation of the biotinylated carboxylase into biocytin, it is further degraded by biotinidase to release free biotin, which is recycled in holocarboxylase synthesis. Biotin is catabolized by beta-oxidation of the valeric acid side chain or oxidation of sulfur in the heterocyclic ring.

Biotin biosynthesis, pimeloyl-ACP/CoA => biotin (module M00123, complete in this genome):
1) Pimeloyl-[acyl-carrier protein] => 8-Amino-7-oxononanoate. Reaction R10124.
2) New starting compound: Pimeloyl-CoA => 8-Amino-7-oxononanoate. Reaction R03210.
3) 8-Amino-7-oxononanoate => 7,8-Diaminononanoate. S-Adenosyl-L-methionine + 8-Amino-7-oxononanoate <=> S-Adenosyl-4-methylthio-2-oxobutanoate + 7,8-Diaminononanoate (R03231, EC 2.6.1.62). Catalysed by adenosylmethionine---8-amino-7-oxononanoate aminotransferase: bioA (RI845_09555).
4) 7,8-Diaminononanoate => Dethiobiotin. ATP + 7,8-Diaminononanoate + CO2 <=> ADP + Orthophosphate + Dethiobiotin (R03182, EC 6.3.3.3). Catalysed by dethiobiotin synthetase: bioD (RI845_09535).
5) Dethiobiotin => Biotin. Dethiobiotin + Sulfur donor + 2 S-Adenosyl-L-methionine + 2 e- + 2 H+ <=> Biotin + 2 L-Methionine + 2 5'-Deoxyadenosine (R01078, EC 2.8.1.6). Catalysed by biotin synthase: bioB (RI845_09550).

Pimeloyl-ACP biosynthesis, BioC-BioH pathway, malonyl-ACP => pimeloyl-ACP (module M00572, partly present):
1) Malonyl-[acyl-carrier protein] => Malonyl-[acp] methyl ester. S-Adenosyl-L-methionine + Malonyl-[acyl-carrier protein] <=> S-Adenosyl-L-homocysteine + Malonyl-[acp] methyl ester (R09543, EC 2.1.1.197). Catalysed by malonyl-CoA O-methyltransferase: bioC (RI845_09540).
2) Malonyl-[acp] methyl ester => 3-Ketoglutaryl-[acp] methyl ester. Malonyl-[acp] methyl ester + Malonyl-[acyl-carrier protein] <=> 3-Ketoglutaryl-[acp] methyl ester + CO2 + Acyl-carrier protein (R10115, EC 2.3.1.179, 2.3.1.41). Catalysed by 3-oxoacyl-[acyl-carrier-protein] synthase I: fabB (RI845_13115); 3-oxoacyl-[acyl-carrier-protein] synthase II: fabF (RI845_07780).
3) 3-Ketoglutaryl-[acp] methyl ester => 3-Hydroxyglutaryl-[acp] methyl ester. Reaction R10116.
4) 3-Hydroxyglutaryl-[acp] methyl ester => Enoylglutaryl-[acp] methyl ester. 3-Hydroxyglutaryl-[acp] methyl ester <=> Enoylglutaryl-[acp] methyl ester + H2O (R10117, EC 4.2.1.59). Catalysed by 3-hydroxyacyl-[acyl-carrier-protein] dehydratase: fabZ (RI845_11920).
5) Enoylglutaryl-[acp] methyl ester => Glutaryl-[acp] methyl ester. Reaction R10118.
6) Glutaryl-[acp] methyl ester => 3-Ketopimeloyl-[acp] methyl ester. Glutaryl-[acp] methyl ester + Malonyl-[acyl-carrier protein] <=> 3-Ketopimeloyl-[acp] methyl ester + CO2 + Acyl-carrier protein (R10119, EC 2.3.1.179, 2.3.1.41). Catalysed by 3-oxoacyl-[acyl-carrier-protein] synthase I: fabB; 3-oxoacyl-[acyl-carrier-protein] synthase II: fabF.
7) 3-Ketopimeloyl-[acp] methyl ester => 3-Hydroxypimeloyl-[acp] methyl ester. Reaction R10120.
8) 3-Hydroxypimeloyl-[acp] methyl ester => Enoylpimeloyl-[acp] methyl ester. 3-Hydroxypimeloyl-[acp] methyl ester <=> Enoylpimeloyl-[acp] methyl ester + H2O (R10121, EC 4.2.1.59). Catalysed by 3-hydroxyacyl-[acyl-carrier-protein] dehydratase: fabZ.
9) Enoylpimeloyl-[acp] methyl ester => Pimeloyl-[acyl-carrier protein] methyl ester. Reaction R10122.
10) Pimeloyl-[acyl-carrier protein] methyl ester => Pimeloyl-[acyl-carrier protein]. Pimeloyl-[acyl-carrier protein] methyl ester + H2O <=> Pimeloyl-[acyl-carrier protein] + Methanol (R09725, EC 3.1.1.85). Catalysed by pimeloyl-[acyl-carrier protein] methyl ester esterase: bioH (RI845_01725).

Further reactions:
- 8-Amino-7-(carboxyamino)nonanoate => Dethiobiotin. 8-Amino-7-(carboxyamino)nonanoate + ATP <=> Dethiobiotin + ADP + Orthophosphate (R12934, EC 6.3.3.3). Catalysed by dethiobiotin synthetase: bioD.
- Biotin => Biotinyl-5'-AMP. ATP + Biotin <=> Diphosphate + Biotinyl-5'-AMP (R01074, EC 6.3.4.15). Catalysed by BirA family transcriptional regulator, biotin operon repressor / biotin---[acetyl-CoA-carboxylase] ligase: birA (RI845_02265).
- Biotinyl-5'-AMP => Holo-[carboxylase]. Biotinyl-5'-AMP + Apo-[carboxylase] <=> AMP + Holo-[carboxylase] (R05145, EC 6.3.4.15). Catalysed by BirA family transcriptional regulator, biotin operon repressor / biotin---[acetyl-CoA-carboxylase] ligase: birA.
- Biotin sulfoxide => Biotin. Biotin sulfoxide + NADPH + H+ <=> Biotin + NADP+ + H2O (R10127, EC 1.-.-.-). Catalysed by biotin/methionine sulfoxide reductase: RI845_12425.

Modules complete in this genome:
- Biotin biosynthesis, pimeloyl-ACP/CoA => biotin (M00123)
